Organism: Oryza sativa Japonica Group
Source: MapMan bin assignment (MapMan store resource 541)

Component (2):
LOC4323989, LOC_Os05g43130

Component (2):
- LOC4337459 (ribosome biogenesis regulatory protein homolog)
- LOC4340081 (uncharacterized LOC4340081)

MapMan bin: Protein biosynthesis > ribosome biogenesis > large ribosomal subunit (LSU) > LSU processome > pre-60S ribosomal subunit nuclear assembly > ARPF2-ARRS1 assembly complex
Identifier: 17.1.2.2.1.11
Parent bin: Protein biosynthesis > ribosome biogenesis > large ribosomal subunit (LSU) > LSU processome > pre-60S ribosomal subunit nuclear assembly
Child terms with annotated genes: Protein biosynthesis > ribosome biogenesis > large ribosomal subunit (LSU) > LSU processome > pre-60S ribosomal subunit nuclear assembly > ARPF2-ARRS1 assembly complex > component ARPF2 (2); Protein biosynthesis > ribosome biogenesis > large ribosomal subunit (LSU) > LSU processome > pre-60S ribosomal subunit nuclear assembly > ARPF2-ARRS1 assembly complex > component ARRS1 (2)
